Organism: Miscanthus sinensis
Source: MapMan bin assignment (PLAZA 5.0)

Genes assigned to this bin (7):
Misin06G194900, Misin03G031200, MisinT073300, Misin05G207200, MisinT298200, Misin04G009900, Misin05G206700

MapMan bin: Phytohormone action > abscisic acid > perception and signalling > receptor activities > recruitment factor (CAR)
Identifier: 11.1.2.1.2
Parent bin: Phytohormone action > abscisic acid > perception and signalling > receptor activities
